Organism: Zostera marina
Source: MapMan bin assignment (PLAZA 5.0)

Genes assigned to this bin (1):
- Zosma03g28940

MapMan bin: RNA processing > messenger ribonucleoparticle (mRNP) export > TREX/THO mRNP trafficking complex > THO subcomplex > component THOC3/Tex1
Identifier: 16.10.1.1.3
Parent bin: RNA processing > messenger ribonucleoparticle (mRNP) export > TREX/THO mRNP trafficking complex > THO subcomplex
